# Secondary metabolism > phenolics > flavonoid biosynthesis > polyketide/acetate pathway

Organism: Digitaria exilis
Source: MapMan bin assignment (PLAZA 5.0)

Secondary metabolism > phenolics > flavonoid biosynthesis > polyketide/acetate pathway > enoyl-CoA hydratase (ECH) (2):
Dexi5B01G0027330, Dexi5A01G0027100

Secondary metabolism > phenolics > flavonoid biosynthesis > polyketide/acetate pathway > hydroxyacyl-CoA dehydrogenase (HCD) (2):
Dexi5A01G0035020, Dexi5B01G0035040

Secondary metabolism > phenolics > flavonoid biosynthesis > polyketide/acetate pathway > 3-ketoacyl-CoA thiolase (KAT) (4):
- Dexi1A01G0031500
- Dexi1B01G0030460
- Dexi9A01G0021640
- Dexi9B01G0021100

Secondary metabolism > phenolics > flavonoid biosynthesis > polyketide/acetate pathway > acetyl-CoA carboxylase (ACC) (4):
Dexi7B01G0002580, Dexi7A01G0001840, Dexi9B01G0024570, Dexi9A01G0025170

Identifier: 9.2.2.1
Parent bin: Secondary metabolism > phenolics > flavonoid biosynthesis
Child terms with annotated genes: Secondary metabolism > phenolics > flavonoid biosynthesis > polyketide/acetate pathway > enoyl-CoA hydratase (ECH) (2); Secondary metabolism > phenolics > flavonoid biosynthesis > polyketide/acetate pathway > hydroxyacyl-CoA dehydrogenase (HCD) (2); Secondary metabolism > phenolics > flavonoid biosynthesis > polyketide/acetate pathway > 3-ketoacyl-CoA thiolase (KAT) (4); Secondary metabolism > phenolics > flavonoid biosynthesis > polyketide/acetate pathway > acetyl-CoA carboxylase (ACC) (4)
